Organism: Neobacillus thermocopriae. Proteins placed by automatic annotation (unreviewed entries).

Sub-pathway: S-adenosyl-L-methionine from L-methionine
Step 1 of 1: methionine adenosyltransferase (EC 2.5.1.6). Genes: metK (G4Z05_07035, A0A6B3TPB1)
  L-methionine + ATP + H2O = S-adenosyl-L-methionine + phosphate + diphosphate [RHEA:21080]

Pathway: S-adenosyl-L-methionine biosynthesis (amino-acid biosynthesis) in Neobacillus thermocopriae.
